glycolate and glyoxylate degradation II

Organism: Linum usitatissimum
Source: FlaxCyc enzyme list, placed on PMN pathways by enzyme name (computationally predicted pathway/genome database)

Identifier: GLYOXDEG-PWY
Synonyms: glyoxylate degradation
Pathway class: Glycolate Degradation
Evidence in the reference record: experimental

Summary (from the reference record of this pathway):
General background: Glycolate as an intermediate of the photorespiration pathway as well as glyoxylate an compound involved in the glyoxylate cycle are compounds that can branch off from those pathways. Both compounds are recycled as carbon and energy source in the glycolate and glyoxylate degradation (this pathway) which channels the metabolism towards the TCA cycle II (plants and fungi), the central component of carbohydrate metabolism. About the pathway: The two reactions of this pathway are embedded in other pathways as well (see photorespiration, glyoxylate cycle). The first step is catalyzed by glycolate dehydrogenase, the enzyme that oxidizes glycolate and forms glyoxylate. It has not been ruled out that the enzyme might be involved in other catalytic activities in vivo as well [PMID 14966218]. The second step is carried out by malate synthase, one of the key enzymes in the glyoxylate cycle. The enzyme has been identified in Arabidopsis and shown to be partially dispensable for lipid utilization and gluconeogenesis in Arabidopsis seedlings [PMID 15272001]. Usually the enzyme participates in storage lipid mobilization in germinating seeds and seedlings of higher plants by catalyzing the condensation of glyoxylate and acetyl coenzyme A to form malate [PMID 2914930].

Reaction steps:
1. an oxidized electron carrier + glycolate => a reduced two electron carrier + glyoxylate (EC 1.1.99.14; GLYCOLATEDEHYDRO-RXN)
   enzyme: glycolate dehydrogenase, encoded by LUS10015987.G, LUS10019793.G, LUS10012289.G
2. acetyl-CoA + H2O + glyoxylate => H+ + (S)-malate + coenzyme A (EC 2.3.3.9; MALSYN-RXN)
   enzyme: malate synthase A, encoded by LUS10006282.G, LUS10020565.G

Genes (5): LUS10015987.G, LUS10019793.G, LUS10012289.G, LUS10006282.G, LUS10020565.G
